L-valine biosynthesis in Rhodopirellula bahusiensis

Class: Amino-acid biosynthesis. Proteins placed by automatic annotation (unreviewed entries).

Sub-pathway: L-valine from pyruvate
Step 1 of 4: acetolactate synthase (EC 2.2.1.6). Genes: CEE69_25450 (A0A2G1W0A6), ilvB (CEE69_24680, A0A2G1W0S7)
  2 pyruvate + H(+) = (2S)-2-acetolactate + CO2 [RHEA:25249]
Step 2 of 4: ketol-acid reductoisomerase (NADP(+)) (EC 1.1.1.86); ketol-acid reductoisomerase [NAD(P)(+)] (EC 1.1.1.383). Genes: ilvC (CEE69_25455, A0A2G1W0D3)
  (2R)-2,3-dihydroxy-3-methylbutanoate + NADP(+) = (2S)-2-acetolactate + NADPH + H(+) [RHEA:22068]
  (2R,3R)-2,3-dihydroxy-3-methylpentanoate + NADP(+) = (S)-2-ethyl-2-hydroxy-3-oxobutanoate + NADPH + H(+) [RHEA:13493]
Step 3 of 4: dihydroxy-acid dehydratase (EC 4.2.1.9). Genes: ilvD (CEE69_19530, A0A2G1W3R3)
  (2R,3R)-2,3-dihydroxy-3-methylpentanoate = (S)-3-methyl-2-oxopentanoate + H2O [RHEA:27694]
  (2R)-2,3-dihydroxy-3-methylbutanoate = 3-methyl-2-oxobutanoate + H2O [RHEA:24809]
Step 4 of 4: branched-chain-amino-acid transaminase (EC 2.6.1.42). Genes: ilvE (CEE69_10375, A0A2G1W8N3)
  L-isoleucine + 2-oxoglutarate = (S)-3-methyl-2-oxopentanoate + L-glutamate [RHEA:24801]
  L-valine + 2-oxoglutarate = 3-methyl-2-oxobutanoate + L-glutamate [RHEA:24813]
  L-leucine + 2-oxoglutarate = 4-methyl-2-oxopentanoate + L-glutamate [RHEA:18321]
